Pathway: Pantothenate and CoA biosynthesis - Mycolicibacterium thermoresistibile
KEGG pathway mthn00770
Organism: Mycolicibacterium thermoresistibile (Prokaryotes > Bacteria > Actinomycetota > Mycolicibacterium)
Genes are placed on KEGG's reference pathway by orthology. The organism may not use every step.
Class: Metabolism > Metabolism of cofactors and vitamins

Pantothenate biosynthesis, valine/L-aspartate => pantothenate (module M00119, complete in this genome)
1. L-Valine <=> 3-Methyl-2-oxobutanoic acid. L-Valine + 2-Oxoglutarate <=> 3-Methyl-2-oxobutanoic acid + L-Glutamate (R01214, EC 2.6.1.42). Catalysed by branched-chain amino acid aminotransferase: ilvE (4412656_01828).
2. 3-Methyl-2-oxobutanoic acid => 2-Dehydropantoate. 5,10-Methylenetetrahydrofolate + 3-Methyl-2-oxobutanoic acid + H2O <=> Tetrahydrofolate + 2-Dehydropantoate (R01226, EC 2.1.2.11). Catalysed by 3-methyl-2-oxobutanoate hydroxymethyltransferase: panB (4412656_01807).
3. 2-Dehydropantoate <=> (R)-Pantoate. (R)-Pantoate + NADP+ <=> 2-Dehydropantoate + NADPH + H+ (R02472, EC 1.1.1.169). Catalysed by 2-dehydropantoate 2-reductase: 4412656_03791.
4. New starting compound: L-Aspartate => beta-Alanine. L-Aspartate <=> beta-Alanine + CO2 (R00489, EC 4.1.1.11). Catalysed by aspartate 1-decarboxylase: panD (4412656_04135).
5. (R)-Pantoate + beta-Alanine => Pantothenate. ATP + (R)-Pantoate + beta-Alanine <=> AMP + Diphosphate + Pantothenate (R02473, EC 6.3.2.1). Catalysed by pantoate--beta-alanine ligase: panC (4412656_04136).

Coenzyme A biosynthesis, pantothenate => CoA (module M00120, complete in this genome)
1. Pantothenate => D-4'-Phosphopantothenate. ATP + Pantothenate <=> ADP + D-4'-Phosphopantothenate (R03018, EC 2.7.1.33). Catalysed by type I pantothenate kinase: coaA_2 (4412656_03569); type III pantothenate kinase: coaX (4412656_04134).
2. D-4'-Phosphopantothenate => (R)-4'-Phosphopantothenoyl-L-cysteine. CTP + D-4'-Phosphopantothenate + L-Cysteine <=> CMP + Diphosphate + (R)-4'-Phosphopantothenoyl-L-cysteine (R04231, EC 6.3.2.5). Catalysed by phosphopantothenoylcysteine decarboxylase / phosphopantothenate---cysteine ligase: coaBC (4412656_02572).
3. (R)-4'-Phosphopantothenoyl-L-cysteine => Pantetheine 4'-phosphate. (R)-4'-Phosphopantothenoyl-L-cysteine <=> Pantetheine 4'-phosphate + CO2 (R03269, EC 4.1.1.36). Catalysed by phosphopantothenoylcysteine decarboxylase / phosphopantothenate---cysteine ligase: coaBC.
4. Pantetheine 4'-phosphate <=> Dephospho-CoA. ATP + Pantetheine 4'-phosphate <=> Diphosphate + Dephospho-CoA (R03035, EC 2.7.7.3). Catalysed by pantetheine-phosphate adenylyltransferase: coaD (4412656_01582).
5. Dephospho-CoA => CoA. ATP + Dephospho-CoA <=> ADP + CoA (R00130, EC 2.7.1.24). Catalysed by dephospho-CoA kinase: coaE (4412656_02072).

Further reactions
3-Aminopropanal => beta-Alanine. 3-Aminopropanal + NAD+ + H2O <=> beta-Alanine + NADH + H+ (R00904, EC 1.2.1.3). Catalysed by aldehyde dehydrogenase (NAD+): calB_1 (4412656_00126), 4412656_00234, calB_2 (4412656_00421), 4412656_00732, aldA_1 (4412656_00744), 4412656_00804, aldA_2 (4412656_01271), 4412656_01439, 4412656_01646, aldA_2 (4412656_02174), aldA_3 (4412656_02486), 4412656_02917, 4412656_03012, aldA_4 (4412656_03209), betB (4412656_03233), 4412656_03239, 4412656_03345, 4412656_03820, aldA_5 (4412656_03984).
Pantetheine 4'-phosphate <=> Dephospho-CoA. Dephospho-CoA + H2O <=> Pantetheine 4'-phosphate + AMP (R03036, EC 3.6.1.9). Catalysed by nucleoside triphosphate diphosphatase: mazG (4412656_03629).
CoA + Apo-[acyl-carrier protein] => Acyl-carrier protein + Adenosine 3',5'-bisphosphate. CoA + Apo-[acyl-carrier protein] <=> Adenosine 3',5'-bisphosphate + Acyl-carrier protein (R01625, EC 2.7.8.7). Catalysed by holo-[acyl-carrier protein] synthase: acpS (4412656_02979); enterobactin synthetase component D / holo-[acyl-carrier protein] synthase: 4412656_01706.
Acyl-carrier protein => Pantetheine 4'-phosphate + Apo-[acyl-carrier protein]. Acyl-carrier protein + H2O <=> Pantetheine 4'-phosphate + Apo-[acyl-carrier protein] (R01623, EC 3.1.4.14). Catalysed by [acyl-carrier-protein] phosphodiesterase: 4412656_01705.
Pyruvate => (S)-2-Acetolactate. (S)-2-Acetolactate + CO2 <=> 2 Pyruvate (R00226, EC 2.2.1.6). Catalysed by acetolactate synthase I/II/III large subunit: ilvB1 (4412656_01547), ilvG (4412656_02144), oxc (4412656_03821); acetolactate synthase I/III small subunit: ilvH (4412656_01548).
(S)-2-Acetolactate => (R)-2,3-Dihydroxy-3-methylbutanoate. (R)-2,3-Dihydroxy-3-methylbutanoate + NADP+ <=> (S)-2-Acetolactate + NADPH + H+ (R04439, EC 1.1.1.86). Catalysed by ketol-acid reductoisomerase: ilvC (4412656_01549).
(R)-2,3-Dihydroxy-3-methylbutanoate => 3-Methyl-2-oxobutanoic acid. (R)-2,3-Dihydroxy-3-methylbutanoate <=> 3-Methyl-2-oxobutanoic acid + H2O (R04441, EC 4.2.1.9). Catalysed by dihydroxy-acid dehydratase: ilvD (4412656_00182).
Pantetheine => Pantetheine 4'-phosphate. ATP + Pantetheine <=> ADP + Pantetheine 4'-phosphate (R02971, EC 2.7.1.33). Catalysed by type I pantothenate kinase: coaA_2; type III pantothenate kinase: coaX.
N-((R)-Pantothenoyl)-L-cysteine => (R)-4'-Phosphopantothenoyl-L-cysteine. ATP + N-((R)-Pantothenoyl)-L-cysteine <=> ADP + (R)-4'-Phosphopantothenoyl-L-cysteine (R04391, EC 2.7.1.33). Catalysed by type I pantothenate kinase: coaA_2; type III pantothenate kinase: coaX.

Modules complete in this genome
Valine/isoleucine biosynthesis, pyruvate => valine / 2-oxobutanoate => isoleucine (M00019)
Pantothenate biosynthesis, valine/L-aspartate => pantothenate (M00119)
Coenzyme A biosynthesis, pantothenate => CoA (M00120)
